S-adenosylmethioninamine biosynthesis in Desulforamulus hydrothermalis Lam5 = DSM 18033

Class: Amine and polyamine biosynthesis. Proteins placed by automatic annotation (unreviewed entries).

Sub-pathway: S-adenosylmethioninamine from S-adenosyl-L-methionine
Step 1 of 1: adenosylmethionine decarboxylase (EC 4.1.1.50). Genes: speH (DESHY_10113, K8E677)
  S-adenosyl-L-methionine + H(+) = S-adenosyl 3-(methylsulfanyl)propylamine + CO2 [RHEA:15981]
